Ubiquinone biosynthesis in Tuwongella immobilis

Genome GCF_901538355.1 (Planctomycetota); 5 of 9 orthologous groups present.

- UbiA, 4-hydroxybenzoate polyprenyltransferase (COG0382; EC 2.5.1.39): GMBLW1_RS03180 (WP_162656447.1, 293 aa), GMBLW1_RS17205 (WP_162659170.1, 310 aa)
  an all-trans-polyprenyl diphosphate + 4-hydroxybenzoate = a 4-hydroxy-3-(all-trans-polyprenyl)benzoate + diphosphate
- UbiD, 3-polyprenyl-4-hydroxybenzoate decarboxylase catalytic subunit (COG0043; EC 4.1.1.98): GMBLW1_RS16380 (WP_162659021.1, 617 aa)
  a 4-hydroxy-3-(all-trans-polyprenyl)benzoate + H(+) = a 2-(all-trans-polyprenyl)phenol + CO2
- UbiX, 3-polyprenyl-4-hydroxybenzoate decarboxylase partner subunit (COG0163; EC 2.5.1.129): GMBLW1_RS11735 (WP_162658059.1, 208 aa)
  dimethylallyl phosphate + FMNH2 = prenylated FMNH2 + phosphate
- UbiH, 2-polyprenyl-6-methoxyphenol hydroxylase (COG0654; EC 1.14.13.240): GMBLW1_RS03355 (WP_162656482.1, 385 aa), GMBLW1_RS24185 (WP_162660534.1, 414 aa)
  a 2-(all-trans-polyprenyl)phenol + NADPH + O2 + H(+) = a 3-(all-trans-polyprenyl)benzene-1,2-diol + NADP(+) + H2O
- UbiG, 2-polyprenyl-6-hydroxyphenol methylase (COG2227; EC 2.1.1.222): GMBLW1_RS09345 (WP_162657644.1, 271 aa), GMBLW1_RS12085 (WP_162658120.1, 374 aa), GMBLW1_RS14755 (WP_162658680.1, 426 aa), GMBLW1_RS19385 (WP_162659561.1, 532 aa), GMBLW1_RS24925 (WP_162660725.1, 240 aa)
  a 3-(all-trans-polyprenyl)benzene-1,2-diol + S-adenosyl-L-methionine = a 2-methoxy-6-(all-trans-polyprenyl)phenol + S-adenosyl-L-homocysteine + H(+)
Not found in this genome: UbiC (COG3161), AarF (COG0661), COQ7 (COG2941), COQ4 (COG5031)
